Tetrahydrofolate biosynthesis in Exserohilum turcica Et28A

Class: Cofactor biosynthesis. Proteins placed by automatic annotation (unreviewed entries).

Sub-pathway: 4-aminobenzoate from chorismate
Step 1 of 2: aminodeoxychorismate synthase (EC 2.6.1.85). Genes: SETTUDRAFT_168351 (R0K603)
  chorismate + L-glutamine = 4-amino-4-deoxychorismate + L-glutamate [RHEA:11672]

Sub-pathway: 7,8-dihydrofolate from 2-amino-4-hydroxy-6-hydroxymethyl-7,8-dihydropteridine diphosphate and 4-aminobenzoate
Step 1 of 2: dihydropteroate synthase (EC 2.5.1.15); 2-amino-4-hydroxy-6-hydroxymethyldihydropteridine diphosphokinase (EC 2.7.6.3); dihydroneopterin aldolase (EC 4.1.2.25). Genes: SETTUDRAFT_118568 (R0K2C4)
  (7,8-dihydropterin-6-yl)methyl diphosphate + 4-aminobenzoate = 7,8-dihydropteroate + diphosphate [RHEA:19949]
  6-hydroxymethyl-7,8-dihydropterin + ATP = (7,8-dihydropterin-6-yl)methyl diphosphate + AMP + H(+) [RHEA:11412]
  7,8-dihydroneopterin = 6-hydroxymethyl-7,8-dihydropterin + glycolaldehyde [RHEA:10540]

Not placed at a step:
Other members. Genes: SETTUDRAFT_94751 (R0IEZ8)
